PRPP biosynthesis I

Organism: Sesamum indicum
Source: Plant Reactome R-SIN-1119278

Inferred computationally, by protein orthology, from the curated rice pathway; names of forms and residue numbers follow that pathway's proteins.

Part of: Nucleotide metabolism

Steps:

1. ribose-phosphate diphosphokinase
Inputs: ATP + R5P
Outputs: AMP + PRPP
Takes place in: cytosol
Catalysed by: ribose phosphate diphosphokinase, ribose phosphate diphosphokinase activity (EC 2.7.6.1)
Where:
  R5P = D-ribofuranose 5-phosphate(2-)
  PRPP = 5-O-phosphonato-alpha-D-ribofuranosyl diphosphate(5-)
  ribose phosphate diphosphokinase = any of SIN_1018072, SIN_1003185, Homologues of phosphoribosyl transferase (LOC_OS02G48390.1)
  Homologues of phosphoribosyl transferase (LOC_OS02G48390.1) = any of LOC105176848, LOC105165556

Members (4): LOC105165556, LOC105176848, SIN_1003185, SIN_1018072